Organism: Selaginella moellendorffii
Source: MapMan bin assignment (PLAZA 5.0)

Genes assigned to this bin (1):
- SMO364G0522

MapMan bin: Coenzyme metabolism > prenylquinone biosynthesis > accessory protein activities > accessory protein (COQ9)
Identifier: 7.8.5.3
Parent bin: Coenzyme metabolism > prenylquinone biosynthesis > accessory protein activities
